L-homocysteine biosynthesis in Capsicum baccatum

Class: Amino-acid biosynthesis. Proteins placed by automatic annotation (unreviewed entries).

Sub-pathway: L-homocysteine from S-adenosyl-L-homocysteine
Step 1 of 1: adenosylhomocysteinase (EC 3.13.2.1). Genes: CQW23_29348 (A0A2G2VJ30), CQW23_22900 (A0A2G2W262), CQW23_22899 (A0A2G2W269), CQW23_18966 (A0A2G2W4F4)
  S-adenosyl-L-homocysteine + H2O = L-homocysteine + adenosine [RHEA:21708]
